CTP biosynthesis via de novo pathway in Rhizobium subbaraonis

Class: Pyrimidine metabolism. Proteins placed by automatic annotation (unreviewed entries).

Sub-pathway: UDP from UMP (UMPK route)
Step 1 of 1: UMP kinase (EC 2.7.4.22). Genes: pyrH (SAMN05892877_105244, A0A285UAC9)
  UMP + ATP = UDP + ADP [RHEA:24400]

Sub-pathway: CTP from UDP
Step 2 of 2: CTP synthase (glutamine hydrolyzing) (EC 6.3.4.2). Genes: pyrG (SAMN05892877_105296, A0A285UAB8)
  UTP + L-glutamine + ATP + H2O = CTP + L-glutamate + ADP + phosphate + 2 H(+) [RHEA:26426]
  UTP + NH4(+) + ATP = CTP + ADP + phosphate + 2 H(+) [RHEA:16597]
  L-glutamine + H2O = L-glutamate + NH4(+) [RHEA:15889]
